Pathway: Styrene degradation - Panacibacter ginsenosidivorans
KEGG pathway pgin00643
Organism: Panacibacter ginsenosidivorans (Prokaryotes > Bacteria > Bacteroidota > Panacibacter)
Genes are placed on KEGG's reference pathway by orthology. The organism may not use every step.
Class: Metabolism > Xenobiotics biodegradation and metabolism

Reactions:
  Homogentisate => 4-Maleylacetoacetate. Homogentisate + Oxygen <=> 4-Maleylacetoacetate (R02519, EC 1.13.11.5). Catalysed by homogentisate 1,2-dioxygenase: FRZ67_15920.
  4-Fumarylacetoacetate => Fumarate + Acetoacetate. Acetoacetate + Fumarate <=> 4-Fumarylacetoacetate + H2O (R01364, EC 3.7.1.2). Catalysed by fumarylacetoacetate (FAA) hydrolase: FRZ67_10310.
  Acrylamide => Acrylic acid. Acrylic acid + Ammonia <=> Acrylamide + H2O (R05551, EC 3.5.1.4). Catalysed by amidase: FRZ67_23100.
  2-Phenylacetamide => Phenylacetic acid. 2-Phenylacetamide + H2O <=> Phenylacetic acid + Ammonia (R02540, EC 3.5.1.4). Catalysed by amidase: FRZ67_23100.
